Organism: Acer truncatum
Source: MapMan bin assignment (PLAZA 5.0)

Genes assigned to this bin (1):
- Atru.chr6.1130

MapMan bin: Photosynthesis > photophosphorylation > photosystem II > LHC-II complex > component LHCb6
Identifier: 1.1.1.1.4
Parent bin: Photosynthesis > photophosphorylation > photosystem II > LHC-II complex
